L-asparagine biosynthesis in Capillibacterium thermochitinicola

Class: Amino-acid biosynthesis. Proteins placed by automatic annotation (unreviewed entries).

Sub-pathway: L-asparagine from L-aspartate (ammonia route)
Step 1 of 1: aspartate--ammonia ligase (EC 6.3.1.1). Genes: asnA (G5B42_09295, A0A8J6I140)
  L-aspartate + NH4(+) + ATP = L-asparagine + AMP + diphosphate + H(+) [RHEA:11372]
